Organism: Cucumis sativus
Source: CucumberCyc enzyme list, placed on PMN pathways by enzyme name (computationally predicted pathway/genome database)

Reactions in order:
1. 2 superoxide + 2 H+ => hydrogen peroxide + dioxygen (EC 1.15.1.1; location: periplasm (sensu Gram-negative Bacteria), cytosol)
   enzyme: superoxide dismutase, encoded by Cucsa.051060, Cucsa.133590, Cucsa.003430, Cucsa.163650, Cucsa.093910, Cucsa.385680, Cucsa.289160, Cucsa.111930
2. 2 hydrogen peroxide => 2 H2O + dioxygen (EC 1.11.1.6, 1.11.1.21; location: periplasm (sensu Gram-negative Bacteria), cytosol)
   enzyme: catalase, encoded by Cucsa.077510, Cucsa.272110, Cucsa.272120

Genes (11): Cucsa.051060, Cucsa.133590, Cucsa.003430, Cucsa.163650, Cucsa.093910, Cucsa.385680, Cucsa.289160, Cucsa.111930, Cucsa.077510, Cucsa.272110, Cucsa.272120

Pathway name: superoxide radicals degradation

Identifier: DETOX1-PWY
Synonyms: removal of superoxide radicals
Pathway class: Reactive Oxygen Species Degradation
Part of: reactive oxygen species degradation
Evidence in the reference record: experimental

Summary (from the reference record of this pathway):
General background: All organisms living in an aerobic environment are exposed to reactive oxygen species (ROS) that are formed through metabolic processes and various environmental stresses such as drought, air pollutants, UV light and high light intensities, chilling temperatures and external chemicals [PMID 11997379]. ROS such as superoxide- and hydroxyl radicals as well as hydrogen peroxide can cause significant damage to cell organelles accommodating vital metabolic processes such as photosynthesis and respiration. Plants have developed a defense system to face oxidative stress and scavenge oxidative radicals in form of enzymes that can detoxify ROS, such as superoxide dismutase (SOD) and catalase (CAT) (this pathway). Active oxygen species are produced during the beta-oxidation of fatty acids or as a result of photorespiration [PMID 8819328]. Arabidopsis thaliana, a member of the mustard family (oilseed plants) stores energy reserves preliminary as lipids that undergo β-oxidation during germination. As a result of that metabolic process H2O2 is produced which is detoxified by catalase. Superoxide radicals are by-products of any electron chain operating in plant cells which are disposed by superoxide dismutase. As a result ROS can be found in any compartment of the cell and plants have developed small gene families encoding for SOD and CAT that are operating in the various cell compartments [PMID 9765550] [PMID 9214587]. About the pathway: SOD's represent the first line of defense against ROS converting superoxide radicals to hydrogen peroxide and water. SOD's are differentiated with regard to their metal cofactor. There are iron-dependent, manganese-dependent and copper/zinc-dependent SOD's found in plants which differ not only by their metal cofactor but also by their subcellular location. FeSOD's are located in chloroplasts and are regarded as the most ancient SOD group. MnSOD's are found in the mitochondrion and the peroxisome and are structurally very similar to FeSOD's. The last group, the Cu-ZnSOD's operates in chloroplasts, the cytosol and even extracellular space. They are structurally very different from the other two SOD groups because of the different electrical properties of copper in comparison to iron or manganese that caused a major structural change of the protein [PMID 11997379]. To date seven SOD's have been identified Arabidopsis, three of them iron-dependent, three having copper as metal cofactor and one manganese-dependent SOD [PMID 1731963] [PMID 2263641] [PMID 9765550]. It has been demonstrated that a copper-chaperone (AtCCS, At1g12520) is crucial for the activation of all three Cu/Zn-dependent SOD's in Arabdiopsis. The SOD holoenzyme usually constitutes either a homodimer or a homotetramer. However, the exact composition of the SOD's in Arabidopsis is currently not known and remains to be verified (here displayed as polypeptides). Catalase is second in the defense line against active oxygen converting hydrogen peroxide into water and oxygen. Three genes encoding subunits of catalase and at least 6 catalase isoenzymes have been identified in Arabidopsis so far [PMID 12232134] [PMID 9214587] [PMID 8819328] [PMID 8668130]. Besides their implication in detoxifying ROS, catalase is thought to play a role in the signal transduction pathway in plants leading to the development of SAR (systemic aquired resistance) [PMID 7953568]. The functional protein of catalase is a tetramer but the question whether it exists as homo- or heterotetramer of the corresponding subunits remains to be investigated.
